# Mediterraneibacter gnavus ATCC 29149

Carbohydrate-active enzymes of this genome, by CAZy family (locus or protein name [GenBank protein]).
Taxonomy ID: 411470
Lineage: cellular organisms; Bacteria; Bacillati; Bacillota; Clostridia; Lachnospirales; Lachnospiraceae; Mediterraneibacter; Mediterraneibacter gnavus
Glycoside Hydrolases (GH) in 76 proteins; GlycosylTransferases (GT) in 33 proteins; Polysaccharide Lyases (PL) in 1 proteins; Carbohydrate Esterases (CE) in 4 proteins; Carbohydrate-Binding Modules (CBM) in 18 proteins

GH1 (7): NQ566_14415 [UWP62715.1]; NQ566_04325 [UWP63682.1]; NQ566_05895 [UWP63983.1]; NQ566_09725 [UWP61831.1]; NQ566_12120 [UWP62283.1]; NQ566_02450 [UWP63331.1]; NQ566_12650 [UWP62382.1]
GH2 (7): NQ566_02745 [UWP63387.1]; NQ566_00245 [UWP64326.1]; NQ566_12185 [UWP62293.1]; NQ566_04315 (UidA) [UWP63680.1]; NQ566_12865 [UWP62424.1]; NQ566_00565 [UWP62998.1]; NQ566_07295 [UWP64236.1]
GH3 (8): NQ566_15235 [UWP62873.1]; NQ566_04445 [UWP63706.1]; NQ566_04460 [UWP63709.1]; NQ566_14120 [UWP62660.1]; NQ566_12820 [UWP62416.1]; NQ566_15255 [UWP62875.1]; NQ566_10950 [UWP62061.1]; NQ566_00580 [UWP63001.1]
GH13 (4): NQ566_03795 [UWP63582.1]; NQ566_01600 [UWP63187.1]; NQ566_12710 [UWP62394.1]; NQ566_12735 (fragment) [UWP62399.1]
GH18 (1): NQ566_15100 [UWP62849.1]
GH23 (1): NQ566_05070 [UWP63823.1]
GH25+CBM50 (1): NQ566_14840 [UWP62800.1]
GH28 (2): NQ566_05560 [UWP63920.1]; NQ566_05565 (fragment) [UWP63921.1]
GH29 (1): NQ566_09245 [UWP61737.1]
GH29+CBMnc (1): NQ566_10735 [UWP62019.1]
GH31 (3): NQ566_02940 [UWP63425.1]; NQ566_02920 [UWP63421.1]; NQ566_14275 [UWP62690.1]
GH32 (4): NQ566_14595 [UWP62751.1]; NQ566_03810 [UWP63585.1]; NQ566_02510 [UWP63342.1]; NQ566_11310 [UWP62129.1]
GH36 (3): NQ566_04605 [UWP63735.1]; NQ566_04610 [UWP63736.1]; NQ566_03800 [UWP63583.1]
GH42 (1): NQ566_02505 [UWP63341.1]
GH43 (1): NQ566_12830 [UWP62418.1]
GH73+CBM50 (1): NQ566_14295 [UWP62694.1]
GH77 (1): NQ566_12720 (MalQ) [UWP62396.1]
GH78 (3): NQ566_00570 [UWP62999.1]; NQ566_15225 [UWP62871.1]; NQ566_15215 [UWP62869.1]
GH88 (1): NQ566_02700 [UWP63378.1]
GH94 (2): NQ566_15285 [UWP62881.1]; NQ566_15280 [UWP62880.1]
GH95 (4): NQ566_14280 [UWP62691.1]; NQ566_03145 [UWP63464.1]; NQ566_12680 [UWP62388.1]; NQ566_02455 [UWP63332.1]
GH98 (1): NQ566_14290 [UWP62693.1]
GH105 (1): NQ566_02900 [UWP63417.1]
GH112 (1): NQ566_11340 (GnpA) [UWP62135.1]
GH113 (1): NQ566_01010 [UWP63079.1]
GH133 (1): NQ566_12730 [UWP62398.1]
GH140 (1): NQ566_12655 [UWP62383.1]
GH151 (1): NQ566_14235 [UWP62682.1]
GH170 (1): NQ566_14420 [UWP62716.1]
GH172 (1): NQ566_13280 [UWP62501.1]
GH190 (1): NQ566_04550 [UWP64348.1]
GHnc (2): NQ566_05215 [UWP63852.1]; NQ566_03215 [UWP63476.1]
GT2 (11): NQ566_05375 [UWP63884.1]; NQ566_07800 [UWP61472.1]; NQ566_05355 [UWP63880.1]; NQ566_01645 [UWP63189.1]; NQ566_00410 [UWP62970.1]; NQ566_05210 [UWP63851.1]; NQ566_00405 [UWP62969.1]; NQ566_05415 [UWP63892.1]; NQ566_05280 [UWP63865.1]; NQ566_05370 [UWP63883.1]; NQ566_05300 [UWP63869.1]
GT2+GT2 (1): NQ566_05250 [UWP63859.1]
GT4 (5): NQ566_05275 [UWP63864.1]; NQ566_00970 [UWP63071.1]; NQ566_05400 [UWP63889.1]; NQ566_05365 [UWP63882.1]; NQ566_05350 [UWP63879.1]
GT5 (1): NQ566_09025 (GlgA) [UWP61696.1]
GT26 (1): NQ566_05395 [UWP63888.1]
GT28 (2): NQ566_14990 [UWP62829.1]; NQ566_10780 [UWP62028.1]
GT32 (1): NQ566_05410 [UWP63891.1]
GT35 (2): NQ566_12725 (GlgP) [UWP62397.1]; NQ566_15155 [UWP62860.1]
GT51 (2): NQ566_04665 [UWP63747.1]; NQ566_06130 [UWP64025.1]
GT119 (4): NQ566_08440 [UWP61589.1]; NQ566_07570 [UWP64288.1]; NQ566_10020 [UWP61886.1]; NQ566_10070 [UWP61896.1]
GT121 (1): NQ566_05360 [UWP63881.1]
GT125 (1): NQ566_05385 [UWP63886.1]
GTnc (1): NQ566_11700 [UWP62205.1]
PL12 (1): NQ566_02720 [UWP63382.1]
CE4 (2): NQ566_05695 [UWP63944.1]; NQ566_04485 [UWP63714.1]
CE9 (1): NQ566_04330 (NagA) [UWP63683.1]
CEnc (1): NQ566_12295 [UWP62314.1]
CBM13 (2): NQ566_07810 [UWP61474.1]; NQ566_14365 [UWP62708.1]
CBM32 (2): NQ566_01835 [UWP63226.1]; NQ566_10110 [UWP61902.1]
CBM34+GH13 (3): NQ566_10910 [UWP62054.1]; NQ566_12715 [UWP62395.1]; NQ566_14500 [UWP62732.1]
CBM40+GH33 (1): NQ566_12610 [UWP62375.1]
CBM48+GH13 (2): NQ566_09820 [UWP61850.1]; NQ566_00550 (GlgB) [UWP62995.1]
CBM50 (3): NQ566_07665 [UWP64307.1]; NQ566_14400 [UWP62713.1]; NQ566_13805 [UWP62600.1]
CBM50+GH18 (1): NQ566_10475 [UWP61973.1]
CBMnc (1): NQ566_00285 [UWP62946.1]